Pathway: Pyruvate metabolism - Jeotgalibaca arthritidis
KEGG pathway jar00620
Organism: Jeotgalibaca arthritidis (Prokaryotes > Bacteria > Bacilli > Jeotgalibaca)
Derived from the reference map by orthology, which does not show that the pathway is active here.
Class: Metabolism > Carbohydrate metabolism

Pyruvate oxidation, pyruvate => acetyl-CoA (module M00307, complete in this genome)
Step 1: Pyruvate + Thiamin diphosphate => 2-(alpha-Hydroxyethyl)thiamine diphosphate. Pyruvate + Thiamin diphosphate <=> 2-(alpha-Hydroxyethyl)thiamine diphosphate + CO2 (R00014, EC 1.2.4.1). Catalysed by pyruvate dehydrogenase E1 component subunit alpha: pdhA (G7057_09685); pyruvate dehydrogenase E1 component subunit beta: G7057_09690.
Step 2: 2-(alpha-Hydroxyethyl)thiamine diphosphate + Enzyme N6-(lipoyl)lysine <=> [Dihydrolipoyllysine-residue acetyltransferase] S-acetyldihydrolipoyllysine + Thiamin diphosphate (R03270, EC 1.2.4.1). Catalysed by pyruvate dehydrogenase E1 component subunit alpha: pdhA; pyruvate dehydrogenase E1 component subunit beta: G7057_09690.
Step 3: [Dihydrolipoyllysine-residue acetyltransferase] S-acetyldihydrolipoyllysine <=> Acetyl-CoA + Enzyme N6-(dihydrolipoyl)lysine. Acetyl-CoA + Enzyme N6-(dihydrolipoyl)lysine <=> CoA + [Dihydrolipoyllysine-residue acetyltransferase] S-acetyldihydrolipoyllysine (R02569, EC 2.3.1.12). Catalysed by pyruvate dehydrogenase E2 component (dihydrolipoyllysine-residue acetyltransferase): G7057_09695.
* Alternative to steps 1-3: Pyruvate => Acetyl-CoA. Pyruvate + CoA + NAD+ <=> Acetyl-CoA + CO2 + NADH + H+ (R00209, EC 1.2.1.104). Catalysed by pyruvate dehydrogenase E1 component subunit alpha: pdhA; pyruvate dehydrogenase E1 component subunit beta: G7057_09690; dihydrolipoyl dehydrogenase: lpdA (G7057_09700); pyruvate dehydrogenase E2 component (dihydrolipoyllysine-residue acetyltransferase): G7057_09695.
Step 4: Enzyme N6-(dihydrolipoyl)lysine <=> Enzyme N6-(lipoyl)lysine. Enzyme N6-(dihydrolipoyl)lysine + NAD+ <=> Enzyme N6-(lipoyl)lysine + NADH + H+ (R07618, EC 1.8.1.4). Catalysed by dihydrolipoyl dehydrogenase: lpdA.

Phosphate acetyltransferase-acetate kinase pathway, acetyl-CoA => acetate (module M00579, complete in this genome)
Step 1: Acetyl-CoA <=> Acetyl phosphate. Acetyl-CoA + Orthophosphate <=> CoA + Acetyl phosphate (R00230, EC 2.3.1.8). Catalysed by phosphate acetyltransferase: pta (G7057_01525).
Step 2: Acetyl phosphate <=> Acetate. ATP + Acetate <=> ADP + Acetyl phosphate (R00315, EC 2.7.2.1). Catalysed by acetate kinase: G7057_09530.

Further reactions
* Phosphoenolpyruvate => Pyruvate. ATP + Pyruvate <=> ADP + Phosphoenolpyruvate (R00200, EC 2.7.1.40). Catalysed by pyruvate kinase: pyk (G7057_10360).
* Pyruvate => Acetyl phosphate. Pyruvate + Orthophosphate + Oxygen <=> Acetyl phosphate + Hydrogen peroxide + CO2 (R00207, EC 1.2.3.3). Catalysed by pyruvate oxidase: spxB (G7057_01030).
* Acetyl phosphate => Acetate. Acetyl phosphate + H2O <=> Acetate + Orthophosphate (R00317, EC 3.6.1.7). Catalysed by acylphosphatase: G7057_10230.
* Acetyl-CoA + Formate <=> Pyruvate. Acetyl-CoA + Formate <=> CoA + Pyruvate (R00212, EC 2.3.1.54). Catalysed by formate C-acetyltransferase: pflB (G7057_10790).
* Acetyl-CoA => Acetoacetyl-CoA. 2 Acetyl-CoA <=> CoA + Acetoacetyl-CoA (R00238, EC 2.3.1.9). Catalysed by acetyl-CoA C-acetyltransferase: G7057_01855, G7057_08230.
* (S)-Malate <=> Pyruvate. (S)-Malate + NAD+ <=> Pyruvate + CO2 + NADH + H+ (R00214, EC 1.1.1.38). Catalysed by malate dehydrogenase (oxaloacetate-decarboxylating): G7057_03835.
* Pyruvate => Oxaloacetate. ATP + Pyruvate + HCO3- <=> ADP + Orthophosphate + Oxaloacetate (R00344, EC 6.4.1.1). Catalysed by pyruvate carboxylase: G7057_00950.
* Acetyl-CoA => Malonyl-CoA. ATP + Acetyl-CoA + HCO3- <=> ADP + Orthophosphate + Malonyl-CoA (R00742, EC 6.4.1.2). Catalysed by acetyl-CoA carboxylase, biotin carboxylase subunit: G7057_11360; acetyl-CoA carboxylase carboxyl transferase subunit alpha: accA (G7057_11350); acetyl-CoA carboxylase carboxyl transferase subunit beta: G7057_11355; acetyl-CoA carboxylase biotin carboxyl carrier protein: accB (G7057_11370).
* Acetyl-CoA => alpha-Isopropylmalate. alpha-Isopropylmalate + CoA <=> Acetyl-CoA + 3-Methyl-2-oxobutanoic acid + H2O (R01213, EC 2.3.3.13). Catalysed by 2-isopropylmalate synthase: G7057_03800.
* Phosphoenolpyruvate => Pyruvate. Nucleoside triphosphate + Pyruvate <=> NDP + Phosphoenolpyruvate (R02320, EC 2.7.1.40). Catalysed by pyruvate kinase: pyk.
* (S)-Malate <=> Fumarate. (S)-Malate <=> Fumarate + H2O (R01082, EC 4.2.1.2). Catalysed by fumarate hydratase, class II: fumC (G7057_03830).
* (S)-Lactate <=> Pyruvate. (S)-Lactate + NAD+ <=> Pyruvate + NADH + H+ (R00703, EC 1.1.1.27). Catalysed by L-lactate dehydrogenase: G7057_03070.
* Acetaldehyde <=> Acetyl-CoA. Acetaldehyde + CoA + NAD+ <=> Acetyl-CoA + NADH + H+ (R00228, EC 1.2.1.10). Catalysed by acetaldehyde dehydrogenase / alcohol dehydrogenase: adhE (G7057_10110).
* Ethanol <=> Acetaldehyde. Ethanol + NAD+ <=> Acetaldehyde + NADH + H+ (R00754, EC 1.1.1.1). Catalysed by acetaldehyde dehydrogenase / alcohol dehydrogenase: adhE; alcohol dehydrogenase, propanol-preferring: G7057_00280.
* (R)-S-Lactoylglutathione => (R)-Lactate. (R)-S-Lactoylglutathione + H2O <=> Glutathione + (R)-Lactate (R01736, EC 3.1.2.6). Catalysed by hydroxyacylglutathione hydrolase: gloB (G7057_03905), G7057_04175.
* Methylglyoxal <=> (S)-Lactaldehyde. (S)-Lactaldehyde + NADP+ <=> Methylglyoxal + NADPH + H+ (R02260, EC 1.1.1.283). Catalysed by methylglyoxal/glyoxal reductase: G7057_08695.
* (R)-S-Lactoylglutathione <=> Methylglyoxal. (R)-S-Lactoylglutathione <=> Glutathione + Methylglyoxal (R02530, EC 4.4.1.5). Catalysed by lactoylglutathione lyase: G7057_04005.

Modules complete in this genome
* Phosphate acetyltransferase-acetate kinase pathway, acetyl-CoA => acetate (M00579)
* Pyruvate oxidation, pyruvate => acetyl-CoA (M00307)
